Thiamine diphosphate biosynthesis in Anaerotruncus colihominis

Class: Cofactor biosynthesis. Proteins placed by automatic annotation (unreviewed entries).

Sub-pathway: 4-methyl-5-(2-phosphoethyl)-thiazole from 5-(2-hydroxyethyl)-4-methylthiazole
Step 1 of 1: hydroxyethylthiazole kinase (EC 2.7.1.50). Genes: thiM (B5F11_11215, A0A174SRX9)
  5-(2-hydroxyethyl)-4-methylthiazole + ATP = 4-methyl-5-(2-phosphooxyethyl)-thiazole + ADP + H(+) [RHEA:24212]

Sub-pathway: thiamine phosphate from 4-amino-2-methyl-5-diphosphomethylpyrimidine and 4-methyl-5-(2-phosphoethyl)-thiazole
Step 1 of 1: thiamine phosphate synthase (EC 2.5.1.3). Genes: thiE (D0435_11190, A0A845QND9)
  2-(2-carboxy-4-methylthiazol-5-yl)ethyl phosphate + 4-amino-2-methyl-5-(diphosphooxymethyl)pyrimidine + 2 H(+) = thiamine phosphate + CO2 + diphosphate [RHEA:47848]
  4-methyl-5-(2-phosphooxyethyl)-thiazole + 4-amino-2-methyl-5-(diphosphooxymethyl)pyrimidine + H(+) = thiamine phosphate + diphosphate [RHEA:22328]
  2-[(2R,5Z)-2-carboxy-4-methylthiazol-5(2H)-ylidene]ethyl phosphate + 4-amino-2-methyl-5-(diphosphooxymethyl)pyrimidine + 2 H(+) = thiamine phosphate + CO2 + diphosphate [RHEA:47844]
Step 1 of 1: thiamine phosphate synthase (EC 2.5.1.3). Genes: thiE (B5F11_11210, A0A174SS00)
  2-(2-carboxy-4-methylthiazol-5-yl)ethyl phosphate + 4-amino-2-methyl-5-(diphosphooxymethyl)pyrimidine + 2 H(+) = thiamine phosphate + CO2 + diphosphate [RHEA:47848]
  2-[(2R,5Z)-2-carboxy-4-methylthiazol-5(2H)-ylidene]ethyl phosphate + 4-amino-2-methyl-5-(diphosphooxymethyl)pyrimidine + 2 H(+) = thiamine phosphate + CO2 + diphosphate [RHEA:47844]
  4-methyl-5-(2-phosphooxyethyl)-thiazole + 4-amino-2-methyl-5-(diphosphooxymethyl)pyrimidine + H(+) = thiamine phosphate + diphosphate [RHEA:22328]

Not placed at a step:
Member: tRNA uracil 4-sulfurtransferase (EC 2.8.1.4). Genes: thiI (B5F11_12045, A0A1Y4MKD3), thiI (D0435_04980, A0A845QJ26)
  [ThiI sulfur-carrier protein]-S-sulfanyl-L-cysteine + a uridine in tRNA + 2 reduced [2Fe-2S]-[ferredoxin] + ATP + H(+) = [ThiI sulfur-carrier protein]-L-cysteine + a 4-thiouridine in tRNA + 2 oxidized [2Fe-2S]-[ferredoxin] + AMP + diphosphate [RHEA:24176]
  [ThiS sulfur-carrier protein]-C-terminal Gly-Gly-AMP + S-sulfanyl-L-cysteinyl-[cysteine desulfurase] + AH2 = [ThiS sulfur-carrier protein]-C-terminal-Gly-aminoethanethioate + L-cysteinyl-[cysteine desulfurase] + A + AMP + 2 H(+) [RHEA:43340]
Member: phosphomethylpyrimidine synthase (EC 4.1.99.17). Genes: thiC (B5F11_19190, A0A1Y4MWR7), thiC (D0435_07425, A0A845QN51)
  5-amino-1-(5-phospho-beta-D-ribosyl)imidazole + S-adenosyl-L-methionine = 4-amino-2-methyl-5-(phosphooxymethyl)pyrimidine + CO + 5'-deoxyadenosine + formate + L-methionine + 3 H(+) [RHEA:24840]
Member: thiazole synthase (EC 2.8.1.10). Genes: thiG (D0435_02950, A0A845QHQ3)
  [ThiS sulfur-carrier protein]-C-terminal-Gly-aminoethanethioate + 2-iminoacetate + 1-deoxy-D-xylulose 5-phosphate = [ThiS sulfur-carrier protein]-C-terminal Gly-Gly + 2-[(2R,5Z)-2-carboxy-4-methylthiazol-5(2H)-ylidene]ethyl phosphate + 2 H2O + H(+) [RHEA:26297]
